# RNA biosynthesis > transcriptional regulation > AHL transcription factor superfamily

Organism: Avicennia marina
Source: MapMan bin assignment (PLAZA 5.0)

RNA biosynthesis > transcriptional regulation > AHL transcription factor superfamily > clade-A transcription factor (AHL) (24):
- MSTRG.9917
- MSTRG.27367
- MSTRG.28192
- MSTRG.20757
- MSTRG.20641
- MSTRG.22172
- MSTRG.8272
- MSTRG.8989
- MSTRG.22078
- MSTRG.268
- MSTRG.12043
- MSTRG.21896
- MSTRG.4979
- MSTRG.4114
- MSTRG.24520
- MSTRG.17092
- MSTRG.24905
- MSTRG.24436
- MSTRG.1926
- MSTRG.17202
- MSTRG.28119
- MSTRG.9003
- MSTRG.4884
- MSTRG.24692

RNA biosynthesis > transcriptional regulation > AHL transcription factor superfamily > clade-B transcription factor (AHL) (21):
- MSTRG.1002
- MSTRG.10344
- MSTRG.12155
- MSTRG.13758
- MSTRG.13790
- MSTRG.1871
- MSTRG.1930
- MSTRG.20752
- MSTRG.20821
- MSTRG.22082
- MSTRG.24515
- MSTRG.24909
- MSTRG.25556
- MSTRG.25601
- MSTRG.26657
- MSTRG.27170
- MSTRG.28190
- MSTRG.4888
- MSTRG.5803
- MSTRG.8422
- MSTRG.8802

Identifier: 15.5.8
Parent bin: RNA biosynthesis > transcriptional regulation
Child terms with annotated genes: RNA biosynthesis > transcriptional regulation > AHL transcription factor superfamily > clade-A transcription factor (AHL) (24); RNA biosynthesis > transcriptional regulation > AHL transcription factor superfamily > clade-B transcription factor (AHL) (21)
